Pathway: Phosphonate and phosphinate metabolism - Lysinibacillus irui
KEGG pathway liu00440
Organism: Lysinibacillus irui (Prokaryotes > Bacteria > Bacilli > Lysinibacillus)
Derived from the reference map by orthology, which does not show that the pathway is active here.
Only part of this genome's gene assignments is listed here.
Class: Metabolism > Metabolism of other amino acids

[Reactions]
* Phosphonoacetaldehyde => Acetaldehyde. Phosphonoacetaldehyde + H2O <=> Acetaldehyde + Orthophosphate (R00747, EC 3.11.1.1). Catalysed by phosphonoacetaldehyde hydrolase: OU989_03840.
* alpha-D-Ribose 1,2-cyclic phosphate 5-phosphate => D-Ribose 2,5-bisphosphate. alpha-D-Ribose 1,2-cyclic phosphate 5-phosphate + H2O <=> D-Ribose 2,5-bisphosphate (R10972, EC 3.1.4.57). Catalysed by phosphoribosyl 1,2-cyclic phosphate 1,2-diphosphodiesterase: OU989_22845.
* D-Ribose 2,5-bisphosphate => D-Ribose 5-phosphate. D-Ribose 2,5-bisphosphate + H2O <=> D-Ribose 5-phosphate + Orthophosphate (R10973, EC 3.1.4.57). Catalysed by phosphoribosyl 1,2-cyclic phosphate 1,2-diphosphodiesterase: OU989_22845.
* 2-Aminoethylphosphonate => Phosphonoacetaldehyde. 2-Aminoethylphosphonate + Pyruvate <=> Phosphonoacetaldehyde + L-Alanine (R04152, EC 2.6.1.37). Catalysed by 2-aminoethylphosphonate-pyruvate transaminase: phnW (OU989_03835).
